1,4-dihydroxy-2-naphthoate biosynthesis in Desulforamulus putei DSM 12395

Class: Quinol/quinone metabolism. Proteins placed by automatic annotation (unreviewed entries).

Sub-pathway: 1,4-dihydroxy-2-naphthoate from chorismate
Step 4 of 7: o-succinylbenzoate synthase (EC 4.2.1.113). Genes: menC (SAMN02745133_02180, A0A1M5A6Z8)
  (1R,6R)-6-hydroxy-2-succinyl-cyclohexa-2,4-diene-1-carboxylate = 2-succinylbenzoate + H2O [RHEA:10196]
